Siroheme biosynthesis in Spirosoma radiotolerans

Class: Porphyrin-containing compound metabolism. Proteins placed by automatic annotation (unreviewed entries).

Sub-pathway: sirohydrochlorin from precorrin-2
Step 1 of 1: precorrin-2 dehydrogenase (EC 1.3.1.76). Genes: SD10_05865 (A0A0E3ZSQ5)
  precorrin-2 + NAD(+) = sirohydrochlorin + NADH + 2 H(+) [RHEA:15613]
